GMP biosynthesis in Microbotryum silenes-dioicae

Class: Purine metabolism. Proteins placed by automatic annotation (unreviewed entries).

Sub-pathway: GMP from XMP (L-Gln route)
Step 1 of 1: GMP synthase (glutamine-hydrolyzing) (EC 6.3.5.2). Genes: BQ5605_C012g06995 (BQ5605_C012G06995, A0A2X0LSH8)
  XMP + L-glutamine + ATP + H2O = GMP + L-glutamate + AMP + diphosphate + 2 H(+) [RHEA:11680]
